A KEGG organism pathway
Organism: Zonotrichia albicollis (white-throated sparrow) (Eukaryotes > Animals > Birds > Passeriformes)
Derived from the reference map by orthology, which does not show that the pathway is active here.

Reactions:
- L-Tyrosine => L-Tyrosyl-tRNA(Tyr). ATP + L-Tyrosine + tRNA(Tyr) <=> AMP + Diphosphate + L-Tyrosyl-tRNA(Tyr) (R02918, EC 6.1.1.1). Catalysed by tyrosyl-tRNA synthetase: YARS1 (102067993), YARS2 (102073283).
- L-Alanine => L-Alanyl-tRNA. ATP + L-Alanine + tRNA(Ala) <=> AMP + Diphosphate + L-Alanyl-tRNA (R03038, EC 6.1.1.7). Catalysed by alanyl-tRNA synthetase: AARS2 (102067441), AARS1 (102068341).
- L-Arginine => L-Arginyl-tRNA(Arg). ATP + L-Arginine + tRNA(Arg) <=> AMP + Diphosphate + L-Arginyl-tRNA(Arg) (R03646, EC 6.1.1.19). Catalysed by arginyl-tRNA synthetase: RARS1 (102073922), RARS2 (102075175).
- L-Asparagine => L-Asparaginyl-tRNA(Asn). ATP + L-Asparagine + tRNA(Asn) <=> AMP + Diphosphate + L-Asparaginyl-tRNA(Asn) (R03648, EC 6.1.1.22). Catalysed by asparaginyl-tRNA synthetase: NARS1 (106629970), NARS2 (102064456).
- L-Asparaginyl-tRNA(Asn) => L-Aspartyl-tRNA(Asn). L-Asparaginyl-tRNA(Asn) + L-Glutamate + Orthophosphate + ADP <=> L-Aspartyl-tRNA(Asn) + L-Glutamine + ATP + H2O (R04212, EC 6.3.5.6). Catalysed by aspartyl-tRNA(Asn)/glutamyl-tRNA(Gln) amidotransferase subunit A: QRSL1 (102070388); aspartyl-tRNA(Asn)/glutamyl-tRNA(Gln) amidotransferase subunit B: GATB (102069160); aspartyl-tRNA(Asn)/glutamyl-tRNA(Gln) amidotransferase subunit C: GATC (102061745).
- L-Cysteine => L-Cysteinyl-tRNA(Cys). ATP + L-Cysteine + tRNA(Cys) <=> AMP + Diphosphate + L-Cysteinyl-tRNA(Cys) (R03650, EC 6.1.1.16). Catalysed by cysteinyl-tRNA synthetase: CARS1 (102071650), CARS2 (102064366).
- L-Glutamine => Glutaminyl-tRNA. ATP + L-Glutamine + tRNA(Gln) <=> AMP + Diphosphate + Glutaminyl-tRNA (R03652, EC 6.1.1.18). Catalysed by glutaminyl-tRNA synthetase: QARS1 (102073189).
- Glutaminyl-tRNA => L-Glutamyl-tRNA(Gln). Glutaminyl-tRNA + L-Glutamate + Orthophosphate + ADP <=> L-Glutamyl-tRNA(Gln) + L-Glutamine + ATP + H2O (R03905, EC 6.3.5.7). Catalysed by aspartyl-tRNA(Asn)/glutamyl-tRNA(Gln) amidotransferase subunit A: QRSL1; aspartyl-tRNA(Asn)/glutamyl-tRNA(Gln) amidotransferase subunit B: GATB; aspartyl-tRNA(Asn)/glutamyl-tRNA(Gln) amidotransferase subunit C: GATC.
- Glycine => Glycyl-tRNA(Gly). ATP + Glycine + tRNA(Gly) <=> AMP + Diphosphate + Glycyl-tRNA(Gly) (R03654, EC 6.1.1.14). Catalysed by glycyl-tRNA synthetase: GARS1 (102073595).
- L-Histidine => L-Histidyl-tRNA(His). ATP + L-Histidine + tRNA(His) <=> AMP + Diphosphate + L-Histidyl-tRNA(His) (R03655, EC 6.1.1.21). Catalysed by histidyl-tRNA synthetase: 102063087.
- L-Isoleucine => L-Isoleucyl-tRNA(Ile). ATP + L-Isoleucine + tRNA(Ile) <=> AMP + Diphosphate + L-Isoleucyl-tRNA(Ile) (R03656, EC 6.1.1.5). Catalysed by isoleucyl-tRNA synthetase: IARS1 (102069015), IARS2 (102071934).
- L-Leucine => L-Leucyl-tRNA. ATP + L-Leucine + tRNA(Leu) <=> AMP + Diphosphate + L-Leucyl-tRNA (R03657, EC 6.1.1.4). Catalysed by leucyl-tRNA synthetase: LARS1 (102072085), LARS2 (102069999).
- L-Lysine => L-Lysyl-tRNA. ATP + L-Lysine + tRNA(Lys) <=> AMP + Diphosphate + L-Lysyl-tRNA (R03658, EC 6.1.1.6). Catalysed by lysyl-tRNA synthetase, class II: KARS1 (102068050).
- L-Methionine => L-Methionyl-tRNA. ATP + L-Methionine + tRNA(Met) <=> AMP + Diphosphate + L-Methionyl-tRNA (R03659, EC 6.1.1.10). Catalysed by methionyl-tRNA synthetase: MARS2 (102073903).
- L-Methionyl-tRNA + 10-Formyltetrahydrofolate <=> Tetrahydrofolate + N-Formylmethionyl-tRNA (R03940, EC 2.1.2.9). Catalysed by methionyl-tRNA formyltransferase: MTFMT (102068256).
- L-Phenylalanine => L-Phenylalanyl-tRNA(Phe). ATP + L-Phenylalanine + tRNA(Phe) <=> AMP + Diphosphate + L-Phenylalanyl-tRNA(Phe) (R03660, EC 6.1.1.20). Catalysed by phenylalanyl-tRNA synthetase alpha chain: FARS2 (102068862); phenylalanyl-tRNA synthetase beta chain: FARSB (102064752).
- L-Proline => L-Prolyl-tRNA(Pro). ATP + L-Proline + tRNA(Pro) <=> AMP + Diphosphate + L-Prolyl-tRNA(Pro) (R03661, EC 6.1.1.15). Catalysed by bifunctional glutamyl/prolyl-tRNA synthetase: EPRS1 (102065886).
- L-Serine => L-Seryl-tRNA(Ser). ATP + L-Serine + tRNA(Ser) <=> AMP + Diphosphate + L-Seryl-tRNA(Ser) (R03662, EC 6.1.1.11). Catalysed by seryl-tRNA synthetase: SARS1 (102062186).
- L-Threonine => L-Threonyl-tRNA(Thr). ATP + L-Threonine + tRNA(Thr) <=> AMP + Diphosphate + L-Threonyl-tRNA(Thr) (R03663, EC 6.1.1.3). Catalysed by threonyl-tRNA synthetase: TARS3 (102071834), TARS1 (102061153).
- L-Tryptophan => L-Tryptophanyl-tRNA(Trp). ATP + L-Tryptophan + tRNA(Trp) <=> AMP + Diphosphate + L-Tryptophanyl-tRNA(Trp) (R03664, EC 6.1.1.2). Catalysed by tryptophanyl-tRNA synthetase: WARS1 (102073569), WARS2 (102062887).
- L-Aspartate => L-Aspartyl-tRNA(Asp). tRNA(Asp) + L-Aspartate + ATP <=> L-Aspartyl-tRNA(Asp) + Diphosphate + AMP (R05577, EC 6.1.1.12). Catalysed by aspartyl-tRNA synthetase: DARS2 (102073829); aspartyl-tRNA synthetase: DARS1 (102069347).
- L-Glutamate => L-Glutamyl-tRNA(Glu). tRNA(Glu) + L-Glutamate + ATP <=> L-Glutamyl-tRNA(Glu) + Diphosphate + AMP (R05578, EC 6.1.1.17). Catalysed by glutamyl-tRNA synthetase: EARS2 (102064266); bifunctional glutamyl/prolyl-tRNA synthetase: EPRS1.
- L-Serine => L-Seryl-tRNA(Sec). ATP + L-Serine + tRNA(Sec) <=> AMP + Diphosphate + L-Seryl-tRNA(Sec) (R08218, EC 6.1.1.11). Catalysed by seryl-tRNA synthetase: SARS1.
- L-Seryl-tRNA(Sec) => O-Phosphoseryl-tRNA(Sec). L-Seryl-tRNA(Sec) + ATP <=> O-Phosphoseryl-tRNA(Sec) + ADP (R08223, EC 2.7.1.164). Catalysed by O-phosphoseryl-tRNA(Sec) kinase: PSTK (102062086).
- O-Phosphoseryl-tRNA(Sec) => L-Selenocysteinyl-tRNA(Sec). O-Phosphoseryl-tRNA(Sec) + Selenophosphoric acid + H2O <=> L-Selenocysteinyl-tRNA(Sec) + 2 Orthophosphate (R08224, EC 2.9.1.2). Catalysed by O-phospho-L-seryl-tRNASec:L-selenocysteinyl-tRNA synthase: SEPSECS (102064686).

The pathway described above: Aminoacyl-tRNA biosynthesis - Zonotrichia albicollis (white-throated sparrow)
KEGG pathway zab00970
Class: Genetic Information Processing > Translation
